L-proline biosynthesis in Klenkia soli

Class: Amino-acid biosynthesis. Proteins placed by automatic annotation (unreviewed entries).

Sub-pathway: L-glutamate 5-semialdehyde from L-glutamate
Step 1 of 2: glutamate 5-kinase (EC 2.7.2.11). Genes: proB (SAMN05660199_02200, A0A1H0KP81)
  L-glutamate + ATP = L-glutamyl 5-phosphate + ADP [RHEA:14877]
Step 2 of 2: glutamate-5-semialdehyde dehydrogenase (EC 1.2.1.41). Genes: proA (SAMN05660199_02205, A0A1H0KPP1)
  L-glutamate 5-semialdehyde + phosphate + NADP(+) = L-glutamyl 5-phosphate + NADPH + H(+) [RHEA:19541]

Sub-pathway: L-proline from L-glutamate 5-semialdehyde
Step 1 of 1: pyrroline-5-carboxylate reductase (EC 1.5.1.2). Genes: proC (SAMN05660199_04491, A0A1H0UEY2)
  L-proline + NAD(+) = (S)-1-pyrroline-5-carboxylate + NADH + 2 H(+) [RHEA:14105]
  L-proline + NADP(+) = (S)-1-pyrroline-5-carboxylate + NADPH + 2 H(+) [RHEA:14109]
